Pathway: Alanine, aspartate and glutamate metabolism - Sulfitobacter mediterraneus
KEGG pathway smed00250
Organism: Sulfitobacter mediterraneus (Prokaryotes > Bacteria > Alphaproteobacteria > Sulfitobacter)
Genes are placed on KEGG's reference pathway by orthology. The organism may not use every step.
Class: Metabolism > Amino acid metabolism

## GABA (gamma-Aminobutyrate) shunt (module M00027, partly present)
(1) L-Glutamate => 4-Aminobutanoate. Reaction R00261. No gene is listed for this step.
(2) 4-Aminobutanoate <=> Succinate semialdehyde. 4-Aminobutanoate + 2-Oxoglutarate <=> Succinate semialdehyde + L-Glutamate (R01648, EC 2.6.1.19). Catalysed by 4-aminobutyrate aminotransferase / (S)-3-amino-2-methylpropionate transaminase / 5-aminovalerate transaminase: gabT (JNX03_04850).
(3) Succinate semialdehyde => Succinate. Succinate semialdehyde + NAD+ + H2O <=> Succinate + NADH + H+ (R00713, EC 1.2.1.16). Catalysed by succinate-semialdehyde dehydrogenase / glutarate-semialdehyde dehydrogenase: JNX03_12250. Alternatively: Succinate semialdehyde + NADP+ + H2O <=> Succinate + NADPH + H+ (R00714, EC 1.2.1.16, 1.2.1.79). Catalysed by succinate-semialdehyde dehydrogenase / glutarate-semialdehyde dehydrogenase: JNX03_12250.

## Further reactions
- L-Glutamate <=> Ammonia + 2-Oxoglutarate. L-Glutamate + NAD+ + H2O <=> 2-Oxoglutarate + Ammonia + NADH + H+ (R00243, EC 1.4.1.3). Catalysed by glutamate dehydrogenase (NAD(P)+): JNX03_01230.
- L-Glutamate <=> Ammonia + 2-Oxoglutarate. L-Glutamate + NADP+ + H2O <=> 2-Oxoglutarate + Ammonia + NADPH + H+ (R00248, EC 1.4.1.13, 1.4.1.3). Catalysed by glutamate dehydrogenase (NAD(P)+): JNX03_01230; glutamate synthase (NADPH) large chain: gltB (JNX03_12935); glutamate synthase (NADPH) small chain: JNX03_12945.
- L-Glutamine + 2-Oxoglutarate => L-Glutamate. 2 L-Glutamate + NADP+ <=> L-Glutamine + 2-Oxoglutarate + NADPH + H+ (R00114, EC 1.4.1.13). Catalysed by glutamate synthase (NADPH) large chain: gltB; glutamate synthase (NADPH) small chain: JNX03_12945.
- L-Glutamate => L-Glutamine. ATP + L-Glutamate + Ammonia <=> ADP + Orthophosphate + L-Glutamine (R00253, EC 6.3.1.2). Catalysed by glutamine synthetase: glnA (JNX03_02080), JNX03_02245, JNX03_07405, JNX03_07415, JNX03_16665.
- L-Glutamine => Ammonia + L-Glutamate. L-Glutamine + H2O <=> L-Glutamate + Ammonia (R00256, EC 3.5.1.2, 6.3.5.5). Catalysed by glutaminase: JNX03_06620; carbamoyl-phosphate synthase large subunit: carB (JNX03_09445); carbamoyl-phosphate synthase small subunit: carA (JNX03_06735); phosphoribosylformylglycinamidine synthase subunit PurQ / glutaminase: purQ (JNX03_05160).
- L-Glutamine => Carbamoyl phosphate. 2 ATP + L-Glutamine + HCO3- + H2O <=> 2 ADP + Orthophosphate + L-Glutamate + Carbamoyl phosphate (R00575, EC 6.3.5.5). Catalysed by carbamoyl-phosphate synthase large subunit: carB; carbamoyl-phosphate synthase small subunit: carA.
- L-Glutamine => D-Glucosamine 6-phosphate. L-Glutamine + D-Fructose 6-phosphate <=> L-Glutamate + D-Glucosamine 6-phosphate (R00768, EC 2.6.1.16). Catalysed by glutamine---fructose-6-phosphate transaminase (isomerizing): glmS (JNX03_06310), JNX03_17400.
- L-Glutamine => 5-Phosphoribosylamine. 5-Phosphoribosylamine + Diphosphate + L-Glutamate <=> L-Glutamine + 5-Phospho-alpha-D-ribose 1-diphosphate + H2O (R01072, EC 2.4.2.14). Catalysed by amidophosphoribosyltransferase: JNX03_05980.
- (S)-1-Pyrroline-5-carboxylate <=> L-Glutamate. (S)-1-Pyrroline-5-carboxylate + NAD+ + 2 H2O <=> L-Glutamate + NADH + H+ (R00707, EC 1.2.1.88). Catalysed by RHH-type transcriptional regulator, proline utilization regulon repressor / proline dehydrogenase / delta 1-pyrroline-5-carboxylate dehydrogenase: putA (JNX03_00950).
- (S)-1-Pyrroline-5-carboxylate <=> L-Glutamate. (S)-1-Pyrroline-5-carboxylate + NADP+ + 2 H2O <=> L-Glutamate + NADPH + H+ (R00708, EC 1.2.1.88). Catalysed by RHH-type transcriptional regulator, proline utilization regulon repressor / proline dehydrogenase / delta 1-pyrroline-5-carboxylate dehydrogenase: putA.
- Pyruvate => L-Alanine. L-Alanine + NAD+ + H2O <=> Pyruvate + Ammonia + NADH + H+ (R00396, EC 1.4.1.1). Catalysed by alanine dehydrogenase: ald (JNX03_11665).
- L-Alanine => Pyruvate. L-Alanine + Glyoxylate <=> Pyruvate + Glycine (R00369, EC 2.6.1.44). Catalysed by alanine-glyoxylate transaminase / serine-glyoxylate transaminase / serine-pyruvate transaminase: JNX03_00875.
- L-Aspartate <=> Oxaloacetate. L-Aspartate + 2-Oxoglutarate <=> Oxaloacetate + L-Glutamate (R00355, EC 2.6.1.1). Catalysed by aspartate aminotransferase: JNX03_07585, JNX03_16620, JNX03_20230; aspartate aminotransferase: JNX03_12165.
- L-Aspartate <=> D-Aspartate (R00491, EC 5.1.1.13). Catalysed by aspartate racemase: JNX03_06510, JNX03_20370.
- L-Aspartate => N6-(1,2-Dicarboxyethyl)-AMP. GTP + IMP + L-Aspartate <=> GDP + Orthophosphate + N6-(1,2-Dicarboxyethyl)-AMP (R01135, EC 6.3.4.4). Catalysed by adenylosuccinate synthase: JNX03_07315.
- N6-(1,2-Dicarboxyethyl)-AMP => Fumarate. N6-(1,2-Dicarboxyethyl)-AMP <=> Fumarate + AMP (R01083, EC 4.3.2.2). Catalysed by adenylosuccinate lyase: JNX03_02020.
- L-Aspartate => N-Carbamoyl-L-aspartate. Carbamoyl phosphate + L-Aspartate <=> Orthophosphate + N-Carbamoyl-L-aspartate (R01397, EC 2.1.3.2). Catalysed by aspartate carbamoyltransferase catalytic subunit: JNX03_09960.
- L-Aspartate => N-(L-Arginino)succinate. ATP + L-Citrulline + L-Aspartate <=> AMP + Diphosphate + N-(L-Arginino)succinate (R01954, EC 6.3.4.5). Catalysed by argininosuccinate synthase: JNX03_13380.
- N-(L-Arginino)succinate => Fumarate. N-(L-Arginino)succinate <=> Fumarate + L-Arginine (R01086, EC 4.3.2.1). Catalysed by argininosuccinate lyase: argH (JNX03_17925).
